Reactions with no subsystem in Ogataea polymorpha (part 8 of 10)
Subsystem of BIOMASS (hanpo-GEM), a genome-scale metabolic model of Ogataea polymorpha. It holds 1404 reactions and 300 genes.

1004. 1-phosphatidyl-1D-myo-inositol 4-phosphate (1-16:0, 2-18:1) transport, cell envelope-cytoplasm
   1-phosphatidyl-1D-myo-inositol 4-phosphate (1-16:0, 2-18:1) [cell envelope] ⇌ 1-phosphatidyl-1D-myo-inositol 4-phosphate (1-16:0, 2-18:1) [cytoplasm]
   Note: Modeling reaction required for intercellular transport, gene unknown

1005. 1-phosphatidyl-1D-myo-inositol 4-phosphate (1-16:1, 2-18:1) transport, cell envelope-cytoplasm
   1-phosphatidyl-1D-myo-inositol 4-phosphate (1-16:1, 2-18:1) [cell envelope] ⇌ 1-phosphatidyl-1D-myo-inositol 4-phosphate (1-16:1, 2-18:1) [cytoplasm]
   Note: Modeling reaction required for intercellular transport, gene unknown

1006. 1-phosphatidyl-1D-myo-inositol 4-phosphate (1-18:0, 2-18:1) transport, cell envelope-cytoplasm
   1-phosphatidyl-1D-myo-inositol 4-phosphate (1-18:0, 2-18:1) [cell envelope] ⇌ 1-phosphatidyl-1D-myo-inositol 4-phosphate (1-18:0, 2-18:1) [cytoplasm]
   Note: Modeling reaction required for intercellular transport, gene unknown

1007. 1-phosphatidyl-1D-myo-inositol 4-phosphate (1-18:1, 2-18:1) transport, cell envelope-cytoplasm
   1-phosphatidyl-1D-myo-inositol 4-phosphate (1-18:1, 2-18:1) [cell envelope] ⇌ 1-phosphatidyl-1D-myo-inositol 4-phosphate (1-18:1, 2-18:1) [cytoplasm]
   Note: Modeling reaction required for intercellular transport, gene unknown

1008. diglyceride (1-16:0, 2-16:1) transport, nucleus-cytoplasm
   diglyceride (1-16:0, 2-16:1) [nucleus] ⇌ diglyceride (1-16:0, 2-16:1) [cytoplasm]
   Note: Modeling reaction required for intercellular transport, gene unknown

1009. diglyceride (1-16:0, 2-16:1) transport, cytoplasm-ER membrane
   diglyceride (1-16:0, 2-16:1) [cytoplasm] ⇌ diglyceride (1-16:0, 2-16:1) [endoplasmic reticulum membrane]
   Note: Modeling reaction required for intercellular transport, gene unknown

1010. diglyceride (1-16:0, 2-16:1) transport, cytoplasm-lipid particle
   diglyceride (1-16:0, 2-16:1) [cytoplasm] ⇌ diglyceride (1-16:0, 2-16:1) [lipid particle]
   Note: Modeling reaction required for intercellular transport, gene unknown

1011. diglyceride (1-16:0, 2-16:1) transport, mitochondrial membrane-cytoplasm
   diglyceride (1-16:0, 2-16:1) [mitochondrial membrane] ⇌ diglyceride (1-16:0, 2-16:1) [cytoplasm]
   Note: Modeling reaction required for intercellular transport, gene unknown

1012. diglyceride (1-16:1, 2-16:1) transport, nucleus-cytoplasm
   diglyceride (1-16:1, 2-16:1) [nucleus] ⇌ diglyceride (1-16:1, 2-16:1) [cytoplasm]
   Note: Modeling reaction required for intercellular transport, gene unknown

1013. diglyceride (1-16:1, 2-16:1) transport, cytoplasm-ER membrane
   diglyceride (1-16:1, 2-16:1) [cytoplasm] ⇌ diglyceride (1-16:1, 2-16:1) [endoplasmic reticulum membrane]
   Note: Modeling reaction required for intercellular transport, gene unknown

1014. diglyceride (1-16:1, 2-16:1) transport, cytoplasm-lipid particle
   diglyceride (1-16:1, 2-16:1) [cytoplasm] ⇌ diglyceride (1-16:1, 2-16:1) [lipid particle]
   Note: Modeling reaction required for intercellular transport, gene unknown

1015. diglyceride (1-16:1, 2-16:1) transport, mitochondrial membrane-cytoplasm
   diglyceride (1-16:1, 2-16:1) [mitochondrial membrane] ⇌ diglyceride (1-16:1, 2-16:1) [cytoplasm]
   Note: Modeling reaction required for intercellular transport, gene unknown

1016. diglyceride (1-18:0, 2-16:1) transport, nucleus-cytoplasm
   diglyceride (1-18:0, 2-16:1) [nucleus] ⇌ diglyceride (1-18:0, 2-16:1) [cytoplasm]
   Note: Modeling reaction required for intercellular transport, gene unknown

1017. diglyceride (1-18:0, 2-16:1) transport, cytoplasm-ER membrane
   diglyceride (1-18:0, 2-16:1) [cytoplasm] ⇌ diglyceride (1-18:0, 2-16:1) [endoplasmic reticulum membrane]
   Note: Modeling reaction required for intercellular transport, gene unknown

1018. diglyceride (1-18:0, 2-16:1) transport, cytoplasm-lipid particle
   diglyceride (1-18:0, 2-16:1) [cytoplasm] ⇌ diglyceride (1-18:0, 2-16:1) [lipid particle]
   Note: Modeling reaction required for intercellular transport, gene unknown

1019. diglyceride (1-18:0, 2-16:1) transport, mitochondrial membrane-cytoplasm
   diglyceride (1-18:0, 2-16:1) [mitochondrial membrane] ⇌ diglyceride (1-18:0, 2-16:1) [cytoplasm]
   Note: Modeling reaction required for intercellular transport, gene unknown

1020. diglyceride (1-18:1, 2-16:1) transport, nucleus-cytoplasm
   diglyceride (1-18:1, 2-16:1) [nucleus] ⇌ diglyceride (1-18:1, 2-16:1) [cytoplasm]
   Note: Modeling reaction required for intercellular transport, gene unknown

1021. diglyceride (1-18:1, 2-16:1) transport, cytoplasm-ER membrane
   diglyceride (1-18:1, 2-16:1) [cytoplasm] ⇌ diglyceride (1-18:1, 2-16:1) [endoplasmic reticulum membrane]
   Note: Modeling reaction required for intercellular transport, gene unknown

1022. diglyceride (1-18:1, 2-16:1) transport, cytoplasm-lipid particle
   diglyceride (1-18:1, 2-16:1) [cytoplasm] ⇌ diglyceride (1-18:1, 2-16:1) [lipid particle]
   Note: Modeling reaction required for intercellular transport, gene unknown

1023. diglyceride (1-18:1, 2-16:1) transport, mitochondrial membrane-cytoplasm
   diglyceride (1-18:1, 2-16:1) [mitochondrial membrane] ⇌ diglyceride (1-18:1, 2-16:1) [cytoplasm]
   Note: Modeling reaction required for intercellular transport, gene unknown

1024. diglyceride (1-16:0, 2-18:1) transport, nucleus-cytoplasm
   diglyceride (1-16:0, 2-18:1) [nucleus] ⇌ diglyceride (1-16:0, 2-18:1) [cytoplasm]
   Note: Modeling reaction required for intercellular transport, gene unknown

1025. diglyceride (1-16:0, 2-18:1) transport, cytoplasm-ER membrane
   diglyceride (1-16:0, 2-18:1) [cytoplasm] ⇌ diglyceride (1-16:0, 2-18:1) [endoplasmic reticulum membrane]
   Note: Modeling reaction required for intercellular transport, gene unknown

1026. diglyceride (1-16:0, 2-18:1) transport, cytoplasm-lipid particle
   diglyceride (1-16:0, 2-18:1) [cytoplasm] ⇌ diglyceride (1-16:0, 2-18:1) [lipid particle]
   Note: Modeling reaction required for intercellular transport, gene unknown

1027. diglyceride (1-16:0, 2-18:1) transport, mitochondrial membrane-cytoplasm
   diglyceride (1-16:0, 2-18:1) [mitochondrial membrane] ⇌ diglyceride (1-16:0, 2-18:1) [cytoplasm]
   Note: Modeling reaction required for intercellular transport, gene unknown

1028. diglyceride (1-16:1, 2-18:1) transport, nucleus-cytoplasm
   diglyceride (1-16:1, 2-18:1) [nucleus] ⇌ diglyceride (1-16:1, 2-18:1) [cytoplasm]
   Note: Modeling reaction required for intercellular transport, gene unknown

1029. diglyceride (1-16:1, 2-18:1) transport, cytoplasm-ER membrane
   diglyceride (1-16:1, 2-18:1) [cytoplasm] ⇌ diglyceride (1-16:1, 2-18:1) [endoplasmic reticulum membrane]
   Note: Modeling reaction required for intercellular transport, gene unknown

1030. diglyceride (1-16:1, 2-18:1) transport, cytoplasm-lipid particle
   diglyceride (1-16:1, 2-18:1) [cytoplasm] ⇌ diglyceride (1-16:1, 2-18:1) [lipid particle]
   Note: Modeling reaction required for intercellular transport, gene unknown

1031. diglyceride (1-16:1, 2-18:1) transport, mitochondrial membrane-cytoplasm
   diglyceride (1-16:1, 2-18:1) [mitochondrial membrane] ⇌ diglyceride (1-16:1, 2-18:1) [cytoplasm]
   Note: Modeling reaction required for intercellular transport, gene unknown

1032. diglyceride (1-18:0, 2-18:1) transport, nucleus-cytoplasm
   diglyceride (1-18:0, 2-18:1) [nucleus] ⇌ diglyceride (1-18:0, 2-18:1) [cytoplasm]
   Note: Modeling reaction required for intercellular transport, gene unknown

1033. diglyceride (1-18:0, 2-18:1) transport, cytoplasm-ER membrane
   diglyceride (1-18:0, 2-18:1) [cytoplasm] ⇌ diglyceride (1-18:0, 2-18:1) [endoplasmic reticulum membrane]
   Note: Modeling reaction required for intercellular transport, gene unknown

1034. diglyceride (1-18:0, 2-18:1) transport, cytoplasm-lipid particle
   diglyceride (1-18:0, 2-18:1) [cytoplasm] ⇌ diglyceride (1-18:0, 2-18:1) [lipid particle]
   Note: Modeling reaction required for intercellular transport, gene unknown

1035. diglyceride (1-18:1, 2-18:1) transport, nucleus-cytoplasm
   diglyceride (1-18:1, 2-18:1) [nucleus] ⇌ diglyceride (1-18:1, 2-18:1) [cytoplasm]
   Note: Modeling reaction required for intercellular transport, gene unknown

1036. diglyceride (1-18:1, 2-18:1) transport, cytoplasm-ER membrane
   diglyceride (1-18:1, 2-18:1) [cytoplasm] ⇌ diglyceride (1-18:1, 2-18:1) [endoplasmic reticulum membrane]
   Note: Modeling reaction required for intercellular transport, gene unknown

1037. diglyceride (1-18:1, 2-18:1) transport, cytoplasm-lipid particle
   diglyceride (1-18:1, 2-18:1) [cytoplasm] ⇌ diglyceride (1-18:1, 2-18:1) [lipid particle]
   Note: Modeling reaction required for intercellular transport, gene unknown

1038. H2O transport, cytoplasm-vacuolar membrane
   H2O [cytoplasm] ⇌ H2O [vacuolar membrane]
   Note: Modeling reaction required for intercellular transport, gene unknown

1039. phosphate transport, cytoplasm-vacuolar membrane
   phosphate [cytoplasm] ⇌ phosphate [vacuolar membrane]
   Note: Modeling reaction required for intercellular transport, gene unknown

1040. H+ transport, cytoplasm-vacuolar membrane
   H+ [cytoplasm] ⇌ H+ [vacuolar membrane]
   Note: Modeling reaction required for intercellular transport, gene unknown

1041. ATP transport, cytoplasm-vacuolar membrane
   ATP [cytoplasm] ⇌ ATP [vacuolar membrane]
   Note: Modeling reaction required for intercellular transport, gene unknown

1042. ADP transport, cytoplasm-vacuolar membrane
   ADP [cytoplasm] ⇌ ADP [vacuolar membrane]
   Note: Modeling reaction required for intercellular transport, gene unknown

1043. carbon dioxide transport, cytoplasm-vacuolar membrane
   carbon dioxide [cytoplasm] ⇌ carbon dioxide [vacuolar membrane]
   Note: Modeling reaction required for intercellular transport, gene unknown

1044. 1-phosphatidyl-1D-myo-inositol 3,5-bisphosphate (1-16:0, 2-16:1) transport, vacuolar membrane-cytoplasm
   1-phosphatidyl-1D-myo-inositol 3,5-bisphosphate (1-16:0, 2-16:1) [vacuolar membrane] ⇌ 1-phosphatidyl-1D-myo-inositol 3,5-bisphosphate (1-16:0, 2-16:1) [cytoplasm]
   Note: Modeling reaction required for intercellular transport, gene unknown

1045. 1-phosphatidyl-1D-myo-inositol 3,5-bisphosphate (1-16:1, 2-16:1) transport, vacuolar membrane-cytoplasm
   1-phosphatidyl-1D-myo-inositol 3,5-bisphosphate (1-16:1, 2-16:1) [vacuolar membrane] ⇌ 1-phosphatidyl-1D-myo-inositol 3,5-bisphosphate (1-16:1, 2-16:1) [cytoplasm]
   Note: Modeling reaction required for intercellular transport, gene unknown

1046. 1-phosphatidyl-1D-myo-inositol 3,5-bisphosphate (1-18:0, 2-16:1) transport, vacuolar membrane-cytoplasm
   1-phosphatidyl-1D-myo-inositol 3,5-bisphosphate (1-18:0, 2-16:1) [vacuolar membrane] ⇌ 1-phosphatidyl-1D-myo-inositol 3,5-bisphosphate (1-18:0, 2-16:1) [cytoplasm]
   Note: Modeling reaction required for intercellular transport, gene unknown

1047. 1-phosphatidyl-1D-myo-inositol 3,5-bisphosphate (1-18:1, 2-16:1) transport, vacuolar membrane-cytoplasm
   1-phosphatidyl-1D-myo-inositol 3,5-bisphosphate (1-18:1, 2-16:1) [vacuolar membrane] ⇌ 1-phosphatidyl-1D-myo-inositol 3,5-bisphosphate (1-18:1, 2-16:1) [cytoplasm]
   Note: Modeling reaction required for intercellular transport, gene unknown

1048. 1-phosphatidyl-1D-myo-inositol 3,5-bisphosphate (1-16:0, 2-18:1) transport, vacuolar membrane-cytoplasm
   1-phosphatidyl-1D-myo-inositol 3,5-bisphosphate (1-16:0, 2-18:1) [vacuolar membrane] ⇌ 1-phosphatidyl-1D-myo-inositol 3,5-bisphosphate (1-16:0, 2-18:1) [cytoplasm]
   Note: Modeling reaction required for intercellular transport, gene unknown

1049. 1-phosphatidyl-1D-myo-inositol 3,5-bisphosphate (1-16:1, 2-18:1) transport, vacuolar membrane-cytoplasm
   1-phosphatidyl-1D-myo-inositol 3,5-bisphosphate (1-16:1, 2-18:1) [vacuolar membrane] ⇌ 1-phosphatidyl-1D-myo-inositol 3,5-bisphosphate (1-16:1, 2-18:1) [cytoplasm]
   Note: Modeling reaction required for intercellular transport, gene unknown

1050. 1-phosphatidyl-1D-myo-inositol 3,5-bisphosphate (1-18:0, 2-18:1) transport, vacuolar membrane-cytoplasm
   1-phosphatidyl-1D-myo-inositol 3,5-bisphosphate (1-18:0, 2-18:1) [vacuolar membrane] ⇌ 1-phosphatidyl-1D-myo-inositol 3,5-bisphosphate (1-18:0, 2-18:1) [cytoplasm]
   Note: Modeling reaction required for intercellular transport, gene unknown

1051. 1-phosphatidyl-1D-myo-inositol 3,5-bisphosphate (1-18:1, 2-18:1) transport, vacuolar membrane-cytoplasm
   1-phosphatidyl-1D-myo-inositol 3,5-bisphosphate (1-18:1, 2-18:1) [vacuolar membrane] ⇌ 1-phosphatidyl-1D-myo-inositol 3,5-bisphosphate (1-18:1, 2-18:1) [cytoplasm]
   Note: Modeling reaction required for intercellular transport, gene unknown

1052. H2O transport, cytoplasm-Golgi membrane
   H2O [cytoplasm] ⇌ H2O [Golgi membrane]
   Note: Modeling reaction required for intercellular transport, gene unknown

1053. phosphate transport, cytoplasm-Golgi membrane
   phosphate [cytoplasm] ⇌ phosphate [Golgi membrane]
   Note: Modeling reaction required for intercellular transport, gene unknown

1054. H+ transport, cytoplasm-Golgi membrane
   H+ [cytoplasm] ⇌ H+ [Golgi membrane]
   Note: Modeling reaction required for intercellular transport, gene unknown

1055. carbon dioxide transport, cytoplasm-Golgi membrane
   carbon dioxide [cytoplasm] ⇌ carbon dioxide [Golgi membrane]
   Note: Modeling reaction required for intercellular transport, gene unknown

1056. ATP transport, cytoplasm-Golgi membrane
   ATP [cytoplasm] ⇌ ATP [Golgi membrane]
   Note: Modeling reaction required for intercellular transport, gene unknown

1057. ADP transport, cytoplasm-Golgi membrane
   ADP [cytoplasm] ⇌ ADP [Golgi membrane]
   Note: Modeling reaction required for intercellular transport, gene unknown

1058. H2O transport, cytoplasm-mitochondrial membrane
   H2O [cytoplasm] ⇌ H2O [mitochondrial membrane]
   Note: Modeling reaction required for intercellular transport, gene unknown

1059. carbon dioxide transport, cytoplasm-mitochondrial membrane
   carbon dioxide [cytoplasm] ⇌ carbon dioxide [mitochondrial membrane]
   Note: Modeling reaction required for intercellular transport, gene unknown

1060. palmitoleoyl-CoA transport, cytoplasm-mitochondrial membrane
   palmitoleoyl-CoA(4-) [cytoplasm] ⇌ palmitoleoyl-CoA(4-) [mitochondrial membrane]
   Note: Modeling reaction required for intercellular transport, gene unknown

1061. oleoyl-CoA transport, cytoplasm-mitochondrial membrane
   oleoyl-CoA [cytoplasm] ⇌ oleoyl-CoA [mitochondrial membrane]
   Note: Modeling reaction required for intercellular transport, gene unknown

1062. coenzyme A transport, mitochondrial membrane-cytoplasm
   coenzyme A [mitochondrial membrane] ⇌ coenzyme A [cytoplasm]
   Note: Modeling reaction required for intercellular transport, gene unknown

1063. TAG (1-16:0, 2-16:1, 3-16:0) transport, ER membrane-lipid particle
   triglyceride (1-16:0, 2-16:1, 3-16:0) [endoplasmic reticulum membrane] ⇌ triglyceride (1-16:0, 2-16:1, 3-16:0) [lipid particle]
   Note: Modeling reaction required for intercellular transport, gene unknown

1064. TAG (1-16:0, 2-16:1, 3-16:1) transport, ER membrane-lipid particle
   triglyceride (1-16:0, 2-16:1, 3-16:1) [endoplasmic reticulum membrane] ⇌ triglyceride (1-16:0, 2-16:1, 3-16:1) [lipid particle]
   Note: Modeling reaction required for intercellular transport, gene unknown

1065. TAG (1-16:0, 2-16:1, 3-18:0) transport, ER membrane-lipid particle
   triglyceride (1-16:0, 2-16:1, 3-18:0) [endoplasmic reticulum membrane] ⇌ triglyceride (1-16:0, 2-16:1, 3-18:0) [lipid particle]
   Note: Modeling reaction required for intercellular transport, gene unknown

1066. TAG (1-16:0, 2-16:1, 3-18:1) transport, ER membrane-lipid particle
   triglyceride (1-16:0, 2-16:1, 3-18:1) [endoplasmic reticulum membrane] ⇌ triglyceride (1-16:0, 2-16:1, 3-18:1) [lipid particle]
   Note: Modeling reaction required for intercellular transport, gene unknown

1067. TAG (1-16:1, 2-16:1, 3-16:0) transport, ER membrane-lipid particle
   triglyceride (1-16:1, 2-16:1, 3-16:0) [endoplasmic reticulum membrane] ⇌ triglyceride (1-16:1, 2-16:1, 3-16:0) [lipid particle]
   Note: Modeling reaction required for intercellular transport, gene unknown

1068. TAG (1-16:1, 2-16:1, 3-16:1) transport, ER membrane-lipid particle
   triglyceride (1-16:1, 2-16:1, 3-16:1) [endoplasmic reticulum membrane] ⇌ triglyceride (1-16:1, 2-16:1, 3-16:1) [lipid particle]
   Note: Modeling reaction required for intercellular transport, gene unknown

1069. TAG (1-16:1, 2-16:1, 3-18:0) transport, ER membrane-lipid particle
   triglyceride (1-16:1, 2-16:1, 3-18:0) [endoplasmic reticulum membrane] ⇌ triglyceride (1-16:1, 2-16:1, 3-18:0) [lipid particle]
   Note: Modeling reaction required for intercellular transport, gene unknown

1070. TAG (1-16:1, 2-16:1, 3-18:1) transport, ER membrane-lipid particle
   triglyceride (1-16:1, 2-16:1, 3-18:1) [endoplasmic reticulum membrane] ⇌ triglyceride (1-16:1, 2-16:1, 3-18:1) [lipid particle]
   Note: Modeling reaction required for intercellular transport, gene unknown

1071. TAG (1-18:0, 2-16:1, 3-16:0) transport, ER membrane-lipid particle
   triglyceride (1-18:0, 2-16:1, 3-16:0) [endoplasmic reticulum membrane] ⇌ triglyceride (1-18:0, 2-16:1, 3-16:0) [lipid particle]
   Note: Modeling reaction required for intercellular transport, gene unknown

1072. TAG (1-18:0, 2-16:1, 3-16:1) transport, ER membrane-lipid particle
   triglyceride (1-18:0, 2-16:1, 3-16:1) [endoplasmic reticulum membrane] ⇌ triglyceride (1-18:0, 2-16:1, 3-16:1) [lipid particle]
   Note: Modeling reaction required for intercellular transport, gene unknown

1073. TAG (1-18:0, 2-16:1, 3-18:0) transport, ER membrane-lipid particle
   triglyceride (1-18:0, 2-16:1, 3-18:0) [endoplasmic reticulum membrane] ⇌ triglyceride (1-18:0, 2-16:1, 3-18:0) [lipid particle]
   Note: Modeling reaction required for intercellular transport, gene unknown

1074. TAG (1-18:0, 2-16:1, 3-18:1) transport, ER membrane-lipid particle
   triglyceride (1-18:0, 2-16:1, 3-18:1) [endoplasmic reticulum membrane] ⇌ triglyceride (1-18:0, 2-16:1, 3-18:1) [lipid particle]
   Note: Modeling reaction required for intercellular transport, gene unknown

1075. TAG (1-18:1, 2-16:1, 3-16:0) transport, ER membrane-lipid particle
   triglyceride (1-18:1, 2-16:1, 3-16:0) [endoplasmic reticulum membrane] ⇌ triglyceride (1-18:1, 2-16:1, 3-16:0) [lipid particle]
   Note: Modeling reaction required for intercellular transport, gene unknown

1076. TAG (1-18:1, 2-16:1, 3-16:1) transport, ER membrane-lipid particle
   triglyceride (1-18:1, 2-16:1, 3-16:1) [endoplasmic reticulum membrane] ⇌ triglyceride (1-18:1, 2-16:1, 3-16:1) [lipid particle]
   Note: Modeling reaction required for intercellular transport, gene unknown

1077. TAG (1-18:1, 2-16:1, 3-18:0) transport, ER membrane-lipid particle
   triglyceride (1-18:1, 2-16:1, 3-18:0) [endoplasmic reticulum membrane] ⇌ triglyceride (1-18:1, 2-16:1, 3-18:0) [lipid particle]
   Note: Modeling reaction required for intercellular transport, gene unknown

1078. TAG (1-18:1, 2-16:1, 3-18:1) transport, ER membrane-lipid particle
   triglyceride (1-18:1, 2-16:1, 3-18:1) [endoplasmic reticulum membrane] ⇌ triglyceride (1-18:1, 2-16:1, 3-18:1) [lipid particle]
   Note: Modeling reaction required for intercellular transport, gene unknown

1079. TAG (1-16:0, 2-18:1, 3-16:0) transport, ER membrane-lipid particle
   triglyceride (1-16:0, 2-18:1, 3-16:0) [endoplasmic reticulum membrane] ⇌ triglyceride (1-16:0, 2-18:1, 3-16:0) [lipid particle]
   Note: Modeling reaction required for intercellular transport, gene unknown

1080. TAG (1-16:0, 2-18:1, 3-16:1) transport, ER membrane-lipid particle
   triglyceride (1-16:0, 2-18:1, 3-16:1) [endoplasmic reticulum membrane] ⇌ triglyceride (1-16:0, 2-18:1, 3-16:1) [lipid particle]
   Note: Modeling reaction required for intercellular transport, gene unknown

1081. TAG (1-16:0, 2-18:1, 3-18:0) transport, ER membrane-lipid particle
   triglyceride (1-16:0, 2-18:1, 3-18:0) [endoplasmic reticulum membrane] ⇌ triglyceride (1-16:0, 2-18:1, 3-18:0) [lipid particle]
   Note: Modeling reaction required for intercellular transport, gene unknown

1082. TAG (1-16:0, 2-18:1, 3-18:1) transport, ER membrane-lipid particle
   triglyceride (1-16:0, 2-18:1, 3-18:1) [endoplasmic reticulum membrane] ⇌ triglyceride (1-16:0, 2-18:1, 3-18:1) [lipid particle]
   Note: Modeling reaction required for intercellular transport, gene unknown

1083. TAG (1-16:1, 2-18:1, 3-16:0) transport, ER membrane-lipid particle
   triglyceride (1-16:1, 2-18:1, 3-16:0) [endoplasmic reticulum membrane] ⇌ triglyceride (1-16:1, 2-18:1, 3-16:0) [lipid particle]
   Note: Modeling reaction required for intercellular transport, gene unknown

1084. TAG (1-16:1, 2-18:1, 3-16:1) transport, ER membrane-lipid particle
   triglyceride (1-16:1, 2-18:1, 3-16:1) [endoplasmic reticulum membrane] ⇌ triglyceride (1-16:1, 2-18:1, 3-16:1) [lipid particle]
   Note: Modeling reaction required for intercellular transport, gene unknown

1085. TAG (1-16:1, 2-18:1, 3-18:0) transport, ER membrane-lipid particle
   triglyceride (1-16:1, 2-18:1, 3-18:0) [endoplasmic reticulum membrane] ⇌ triglyceride (1-16:1, 2-18:1, 3-18:0) [lipid particle]
   Note: Modeling reaction required for intercellular transport, gene unknown

1086. TAG (1-16:1, 2-18:1, 3-18:1) transport, ER membrane-lipid particle
   triglyceride (1-16:1, 2-18:1, 3-18:1) [endoplasmic reticulum membrane] ⇌ triglyceride (1-16:1, 2-18:1, 3-18:1) [lipid particle]
   Note: Modeling reaction required for intercellular transport, gene unknown

1087. TAG (1-18:0, 2-18:1, 3-16:0) transport, ER membrane-lipid particle
   triglyceride (1-18:0, 2-18:1, 3-16:0) [endoplasmic reticulum membrane] ⇌ triglyceride (1-18:0, 2-18:1, 3-16:0) [lipid particle]
   Note: Modeling reaction required for intercellular transport, gene unknown

1088. TAG (1-18:0, 2-18:1, 3-16:1) transport, ER membrane-lipid particle
   triglyceride (1-18:0, 2-18:1, 3-16:1) [endoplasmic reticulum membrane] ⇌ triglyceride (1-18:0, 2-18:1, 3-16:1) [lipid particle]
   Note: Modeling reaction required for intercellular transport, gene unknown

1089. TAG (1-18:0, 2-18:1, 3-18:0) transport, ER membrane-lipid particle
   triglyceride (1-18:0, 2-18:1, 3-18:0) [endoplasmic reticulum membrane] ⇌ triglyceride (1-18:0, 2-18:1, 3-18:0) [lipid particle]
   Note: Modeling reaction required for intercellular transport, gene unknown

1090. TAG (1-18:0, 2-18:1, 3-18:1) transport, ER membrane-lipid particle
   triglyceride (1-18:0, 2-18:1, 3-18:1) [endoplasmic reticulum membrane] ⇌ triglyceride (1-18:0, 2-18:1, 3-18:1) [lipid particle]
   Note: Modeling reaction required for intercellular transport, gene unknown

1091. TAG (1-18:1, 2-18:1, 3-16:0) transport, ER membrane-lipid particle
   triglyceride (1-18:1, 2-18:1, 3-16:0) [endoplasmic reticulum membrane] ⇌ triglyceride (1-18:1, 2-18:1, 3-16:0) [lipid particle]
   Note: Modeling reaction required for intercellular transport, gene unknown

1092. TAG (1-18:1, 2-18:1, 3-16:1) transport, ER membrane-lipid particle
   triglyceride (1-18:1, 2-18:1, 3-16:1) [endoplasmic reticulum membrane] ⇌ triglyceride (1-18:1, 2-18:1, 3-16:1) [lipid particle]
   Note: Modeling reaction required for intercellular transport, gene unknown

1093. TAG (1-18:1, 2-18:1, 3-18:0) transport, ER membrane-lipid particle
   triglyceride (1-18:1, 2-18:1, 3-18:0) [endoplasmic reticulum membrane] ⇌ triglyceride (1-18:1, 2-18:1, 3-18:0) [lipid particle]
   Note: Modeling reaction required for intercellular transport, gene unknown

1094. TAG (1-18:1, 2-18:1, 3-18:1) transport, ER membrane-lipid particle
   triglyceride (1-18:1, 2-18:1, 3-18:1) [endoplasmic reticulum membrane] ⇌ triglyceride (1-18:1, 2-18:1, 3-18:1) [lipid particle]
   Note: Modeling reaction required for intercellular transport, gene unknown

1095. ergosteryl palmitoleate transport, ER membrane-lipid particle
   ergosteryl palmitoleate [endoplasmic reticulum membrane] ⇌ ergosteryl palmitoleate [lipid particle]
   Note: Modeling reaction required for intercellular transport, gene unknown

1096. ergosteryl oleate transport, ER membrane-lipid particle
   ergosteryl oleate [endoplasmic reticulum membrane] ⇌ ergosteryl oleate [lipid particle]
   Note: Modeling reaction required for intercellular transport, gene unknown

1097. episteryl palmitoleate transport, ER membrane-lipid particle
   episteryl palmitoleate [endoplasmic reticulum membrane] ⇌ episteryl palmitoleate [lipid particle]
   Note: Modeling reaction required for intercellular transport, gene unknown

1098. episteryl ester hydrolase (16:1), lipid particle, EC 3.1.1.13
   H2O + episteryl palmitoleate → H+ + palmitoleate + episterol  (lipid particle)
   Genes: Hanpo2_47173
   Note: Included by getModelFromHomology

1099. episteryl oleate transport, ER membrane-lipid particle
   episteryl oleate [endoplasmic reticulum membrane] ⇌ episteryl oleate [lipid particle]
   Note: Modeling reaction required for intercellular transport, gene unknown

1100. episteryl ester hydrolase (18:1), lipid particle, EC 3.1.1.13
   H2O + episteryl oleate → H+ + oleate + episterol  (lipid particle)
   Genes: Hanpo2_47173
   Note: Included by getModelFromHomology

1101. fecosteryl palmitoleate transport, ER membrane-lipid particle
   fecosteryl palmitoleate [endoplasmic reticulum membrane] ⇌ fecosteryl palmitoleate [lipid particle]
   Note: Modeling reaction required for intercellular transport, gene unknown

1102. fecosteryl ester hydrolase (16:1), lipid particle, EC 3.1.1.13
   H2O + fecosteryl palmitoleate → fecosterol + H+ + palmitoleate  (lipid particle)
   Genes: Hanpo2_47173
   Note: Included by getModelFromHomology

1103. fecosteryl oleate transport, ER membrane-lipid particle
   fecosteryl oleate [endoplasmic reticulum membrane] ⇌ fecosteryl oleate [lipid particle]
   Note: Modeling reaction required for intercellular transport, gene unknown

1104. fecosteryl ester hydrolase (18:1), lipid particle, EC 3.1.1.13
   H2O + fecosteryl oleate → fecosterol + H+ + oleate  (lipid particle)
   Genes: Hanpo2_47173
   Note: Included by getModelFromHomology

1105. lanosteryl palmitoleate transport, ER membrane-lipid particle
   lanosteryl palmitoleate [endoplasmic reticulum membrane] ⇌ lanosteryl palmitoleate [lipid particle]
   Note: Modeling reaction required for intercellular transport, gene unknown

1106. lanosteryl ester hydrolase (16:1), lipid particle, EC 3.1.1.13
   H2O + lanosteryl palmitoleate → H+ + palmitoleate + lanosterol  (lipid particle)
   Genes: Hanpo2_47173
   Note: Included by getModelFromHomology

1107. lanosteryl oleate transport, ER membrane-lipid particle
   lanosteryl oleate [endoplasmic reticulum membrane] ⇌ lanosteryl oleate [lipid particle]
   Note: Modeling reaction required for intercellular transport, gene unknown

1108. lanosteryl ester hydrolase (18:1), lipid particle, EC 3.1.1.13
   H2O + lanosteryl oleate → H+ + oleate + lanosterol  (lipid particle)
   Genes: Hanpo2_47173
   Note: Included by getModelFromHomology

1109. zymosteryl palmitoleate transport, ER membrane-lipid particle
   zymosteryl palmitoleate [endoplasmic reticulum membrane] ⇌ zymosteryl palmitoleate [lipid particle]
   Note: Modeling reaction required for intercellular transport, gene unknown

1110. zymosteryl ester hydrolase (16:1), lipid particle, EC 3.1.1.13
   H2O + zymosteryl palmitoleate → H+ + zymosterol + palmitoleate  (lipid particle)
   Genes: Hanpo2_47173
   Note: Included by getModelFromHomology

1111. zymosteryl oleate transport, ER membrane-lipid particle
   zymosteryl oleate [endoplasmic reticulum membrane] ⇌ zymosteryl oleate [lipid particle]
   Note: Modeling reaction required for intercellular transport, gene unknown

1112. zymosteryl ester hydrolase (18:1), lipid particle, EC 3.1.1.13
   H2O + zymosteryl oleate → H+ + zymosterol + oleate  (lipid particle)
   Genes: Hanpo2_47173
   Note: Included by getModelFromHomology

1113. phosphatidylcholine (1-16:0, 2-16:1) transport, ER membrane-lipid particle
   phosphatidylcholine (1-16:0, 2-16:1) [endoplasmic reticulum membrane] ⇌ phosphatidylcholine (1-16:0, 2-16:1) [lipid particle]
   Note: Modeling reaction required for intercellular transport, gene unknown

1114. phosphatidylcholine (1-16:1, 2-16:1) transport, ER membrane-lipid particle
   phosphatidylcholine (1-16:1, 2-16:1) [endoplasmic reticulum membrane] ⇌ phosphatidylcholine (1-16:1, 2-16:1) [lipid particle]
   Note: Modeling reaction required for intercellular transport, gene unknown

1115. phosphatidylcholine (1-18:0, 2-16:1) transport, ER membrane-lipid particle
   phosphatidylcholine (1-18:0, 2-16:1) [endoplasmic reticulum membrane] ⇌ phosphatidylcholine (1-18:0, 2-16:1) [lipid particle]
   Note: Modeling reaction required for intercellular transport, gene unknown

1116. phosphatidylcholine (1-18:1, 2-16:1) transport, ER membrane-lipid particle
   phosphatidylcholine (1-18:1, 2-16:1) [endoplasmic reticulum membrane] ⇌ phosphatidylcholine (1-18:1, 2-16:1) [lipid particle]
   Note: Modeling reaction required for intercellular transport, gene unknown

1117. phosphatidylcholine (1-16:0, 2-18:1) transport, ER membrane-lipid particle
   phosphatidylcholine (1-16:0, 2-18:1) [endoplasmic reticulum membrane] ⇌ phosphatidylcholine (1-16:0, 2-18:1) [lipid particle]
   Note: Modeling reaction required for intercellular transport, gene unknown

1118. phosphatidylcholine (1-16:1, 2-18:1) transport, ER membrane-lipid particle
   phosphatidylcholine (1-16:1, 2-18:1) [endoplasmic reticulum membrane] ⇌ phosphatidylcholine (1-16:1, 2-18:1) [lipid particle]
   Note: Modeling reaction required for intercellular transport, gene unknown

1119. phosphatidylcholine (1-18:0, 2-18:1) transport, ER membrane-lipid particle
   phosphatidylcholine (1-18:0, 2-18:1) [endoplasmic reticulum membrane] ⇌ phosphatidylcholine (1-18:0, 2-18:1) [lipid particle]
   Note: Modeling reaction required for intercellular transport, gene unknown

1120. phosphatidylcholine (1-18:1, 2-18:1) transport, ER membrane-lipid particle
   phosphatidylcholine (1-18:1, 2-18:1) [endoplasmic reticulum membrane] ⇌ phosphatidylcholine (1-18:1, 2-18:1) [lipid particle]
   Note: Modeling reaction required for intercellular transport, gene unknown

1121. 1-acylglycerophosphocholine (16:0) transport, ER membrane-lipid particle
   1-acylglycerophosphocholine (16:0) [endoplasmic reticulum membrane] ⇌ 1-acylglycerophosphocholine (16:0) [lipid particle]
   Note: Modeling reaction required for intercellular transport, gene unknown

1122. 1-acylglycerophosphocholine (16:1) transport, ER membrane-lipid particle
   1-acylglycerophosphocholine (16:1) [endoplasmic reticulum membrane] ⇌ 1-acylglycerophosphocholine (16:1) [lipid particle]
   Note: Modeling reaction required for intercellular transport, gene unknown

1123. 1-acylglycerophosphocholine (18:0) transport, ER membrane-lipid particle
   1-acylglycerophosphocholine (18:0) [endoplasmic reticulum membrane] ⇌ 1-acylglycerophosphocholine (18:0) [lipid particle]
   Note: Modeling reaction required for intercellular transport, gene unknown

1124. 1-acylglycerophosphocholine (18:1) transport, ER membrane-lipid particle
   1-acylglycerophosphocholine (18:1) [endoplasmic reticulum membrane] ⇌ 1-acylglycerophosphocholine (18:1) [lipid particle]
   Note: Modeling reaction required for intercellular transport, gene unknown

1125. 1-acylglycerophosphoethanolamine (16:0) transport, ER membrane-lipid particle
   1-acylglycerophosphoethanolamine (16:0) [endoplasmic reticulum membrane] ⇌ 1-acylglycerophosphoethanolamine (16:0) [lipid particle]
   Note: Modeling reaction required for intercellular transport, gene unknown

1126. 1-acylglycerophosphoethanolamine (16:1) transport, ER membrane-lipid particle
   1-acylglycerophosphoethanolamine (16:1) [endoplasmic reticulum membrane] ⇌ 1-acylglycerophosphoethanolamine (16:1) [lipid particle]
   Note: Modeling reaction required for intercellular transport, gene unknown

1127. 1-acylglycerophosphoethanolamine (18:0) transport, ER membrane-lipid particle
   1-acylglycerophosphoethanolamine (18:0) [endoplasmic reticulum membrane] ⇌ 1-acylglycerophosphoethanolamine (18:0) [lipid particle]
   Note: Modeling reaction required for intercellular transport, gene unknown

1128. 1-acylglycerophosphoethanolamine (18:1) transport, ER membrane-lipid particle
   1-acylglycerophosphoethanolamine (18:1) [endoplasmic reticulum membrane] ⇌ 1-acylglycerophosphoethanolamine (18:1) [lipid particle]
   Note: Modeling reaction required for intercellular transport, gene unknown

1129. phosphatidate (1-16:0, 2-18:1) transport, lipid particle-ER membrane
   phosphatidate (1-16:0, 2-18:1) [lipid particle] ⇌ phosphatidate (1-16:0, 2-18:1) [endoplasmic reticulum membrane]
   Note: Modeling reaction required for intercellular transport, gene unknown

1130. phosphatidate (1-16:0, 2-18:1) transport, ER membrane-mitochondrial membrane
   phosphatidate (1-16:0, 2-18:1) [endoplasmic reticulum membrane] ⇌ phosphatidate (1-16:0, 2-18:1) [mitochondrial membrane]
   Note: Modeling reaction required for intercellular transport, gene unknown

1131. phosphatidate (1-16:0, 2-18:1) transport, ER membrane-Golgi membrane
   phosphatidate (1-16:0, 2-18:1) [endoplasmic reticulum membrane] ⇌ phosphatidate (1-16:0, 2-18:1) [Golgi membrane]
   Note: Modeling reaction required for intercellular transport, gene unknown

1132. phosphatidate (1-16:0, 2-18:1) transport, ER membrane-vacuolar membrane
   phosphatidate (1-16:0, 2-18:1) [endoplasmic reticulum membrane] ⇌ phosphatidate (1-16:0, 2-18:1) [vacuolar membrane]
   Note: Modeling reaction required for intercellular transport, gene unknown

1133. phosphatidate (1-16:0, 2-18:1) transport, cell envelope-ER membrane
   phosphatidate (1-16:0, 2-18:1) [cell envelope] ⇌ phosphatidate (1-16:0, 2-18:1) [endoplasmic reticulum membrane]
   Note: Modeling reaction required for intercellular transport, gene unknown

1134. phosphatidate (1-16:1, 2-18:1) transport, lipid particle-ER membrane
   phosphatidate (1-16:1, 2-18:1) [lipid particle] ⇌ phosphatidate (1-16:1, 2-18:1) [endoplasmic reticulum membrane]
   Note: Modeling reaction required for intercellular transport, gene unknown

1135. phosphatidate (1-16:1, 2-18:1) transport, ER membrane-mitochondrial membrane
   phosphatidate (1-16:1, 2-18:1) [endoplasmic reticulum membrane] ⇌ phosphatidate (1-16:1, 2-18:1) [mitochondrial membrane]
   Note: Modeling reaction required for intercellular transport, gene unknown

1136. phosphatidate (1-16:1, 2-18:1) transport, ER membrane-Golgi membrane
   phosphatidate (1-16:1, 2-18:1) [endoplasmic reticulum membrane] ⇌ phosphatidate (1-16:1, 2-18:1) [Golgi membrane]
   Note: Modeling reaction required for intercellular transport, gene unknown

1137. phosphatidate (1-16:1, 2-18:1) transport, ER membrane-vacuolar membrane
   phosphatidate (1-16:1, 2-18:1) [endoplasmic reticulum membrane] ⇌ phosphatidate (1-16:1, 2-18:1) [vacuolar membrane]
   Note: Modeling reaction required for intercellular transport, gene unknown

1138. phosphatidate (1-16:1, 2-18:1) transport, cell envelope-ER membrane
   phosphatidate (1-16:1, 2-18:1) [cell envelope] ⇌ phosphatidate (1-16:1, 2-18:1) [endoplasmic reticulum membrane]
   Note: Modeling reaction required for intercellular transport, gene unknown

1139. phosphatidate (1-18:0, 2-18:1) transport, lipid particle-ER membrane
   phosphatidate (1-18:0, 2-18:1) [lipid particle] ⇌ phosphatidate (1-18:0, 2-18:1) [endoplasmic reticulum membrane]
   Note: Modeling reaction required for intercellular transport, gene unknown

1140. phosphatidate (1-18:0, 2-18:1) transport, ER membrane-Golgi membrane
   phosphatidate (1-18:0, 2-18:1) [endoplasmic reticulum membrane] ⇌ phosphatidate (1-18:0, 2-18:1) [Golgi membrane]
   Note: Modeling reaction required for intercellular transport, gene unknown

1141. phosphatidate (1-18:0, 2-18:1) transport, ER membrane-vacuolar membrane
   phosphatidate (1-18:0, 2-18:1) [endoplasmic reticulum membrane] ⇌ phosphatidate (1-18:0, 2-18:1) [vacuolar membrane]
   Note: Modeling reaction required for intercellular transport, gene unknown